Organism: Croceitalea dokdonensis DOKDO 023. Proteins placed by automatic annotation (unreviewed entries).

Member: glutathione gamma-glutamate hydrolase (EC 3.4.19.13); gamma-glutamyltransferase (EC 2.3.2.2). Genes: I595_414 (A0A0P7B2B6)
  an S-substituted glutathione + H2O = an S-substituted L-cysteinylglycine + L-glutamate [RHEA:59468]
  an N-terminal (5-L-glutamyl)-[peptide] + an alpha-amino acid = 5-L-glutamyl amino acid + an N-terminal L-alpha-aminoacyl-[peptide] [RHEA:23904]
  glutathione + H2O = L-cysteinylglycine + L-glutamate [RHEA:28807]

Pathway: glutathione metabolism (sulfur metabolism) in Croceitalea dokdonensis DOKDO 023.
